Organism: Ostreococcus lucimarinus
Source: OlucimarinusCyc enzyme list, placed on PMN pathways by enzyme name (computationally predicted pathway/genome database)

Reaction steps:
1. GMP + H2O => guanosine + phosphate (EC 3.1.3.5)
   no enzyme is linked to this step in the database
2. guanosine + H2O => D-ribofuranose + guanine (EC 3.2.2.1)
3. H+ + H2O + guanine => xanthine + ammonium (EC 3.5.4.3)
4. xanthine + NAD+ + H2O <=> urate + NADH + H+ (EC 1.17.1.4)
   no enzyme is linked to this step in the database
5. H+ + H2O + guanosine => ammonium + xanthosine (EC 3.5.4.15)
   no enzyme is linked to this step in the database
   follows step 1
6. xanthosine + H2O => D-ribofuranose + xanthine (EC 3.2.2.1)
   no enzyme is linked to this step in the database
7. H+ + AMP + H2O => IMP + ammonium (EC 3.5.4.17, 3.5.4.6)
   enzyme: AMP deaminase, encoded by E_GWEUK.2.70.1
8. IMP + H2O + NAD+ <=> XMP + NADH + H+ (EC 1.1.1.205)
   enzyme: inosine 5'-monophosphate dehydrogenase, encoded by EUGENE.1900010025, EUGENE.0500010333, EUGENE1.1.0200012540, GENEWISE_EXT.C_CHR_20585
9. XMP + H2O => xanthosine + phosphate (EC 3.1.3.5)
   no enzyme is linked to this step in the database
10. IMP + H2O => inosine + phosphate (EC 3.1.3.99, 3.1.3.5)
   enzyme: inosine-5'-phosphate phosphohydrolase, encoded by GWEUK.6.277.1
   follows step 7
11. inosine + H2O => D-ribofuranose + hypoxanthine (EC 3.2.2.2)
   enzyme: inosine nucleosidase, encoded by E_GWEUK.5.320.1
12. hypoxanthine + NAD+ + H2O => xanthine + NADH + H+ (EC 1.17.1.4)
   no enzyme is linked to this step in the database

Genes (7): E_GWEUK.2.70.1, EUGENE.1900010025, EUGENE.0500010333, EUGENE1.1.0200012540, GENEWISE_EXT.C_CHR_20585, GWEUK.6.277.1, E_GWEUK.5.320.1

The pathway described above is: purine nucleotides degradation I (plants)

Identifier: PWY-5044
Synonyms: purine nucleotide catabolism (aerobic)
Pathway class: Purine Nucleotide Degradation
Sub-pathways: superpathway of guanosine nucleotides degradation (plants); adenosine nucleotides degradation I
Linked pathways: urate -> urate conversion to allantoin I
Evidence in the reference record: curator inference

Summary (from the reference record of this pathway):
In most plants, purine nucleotides are completely degraded to CO2 and ammonia via the ureides (S)-(+)-allantoin and allantoate. This degradation proceeds via the intermediates xanthine and urate. The initial step of AMP degradation is the conversion of AMP to IMP, which is converted to xanthine in two alternative routes, via xanthosine or hypoxanthine. The initial step of GMP degradation is the conversion of GMP to guanosine, which is also degraded to xanthine in two ways, via guanine or xanthosine. Studies in tea leaves and cultured Catharanthus roseus cells showed that guanosine deaminase activity was much higher than that of guanine deaminase. It indicates the degradation pathway of GMP via xanthosine is likely to be the major route. Xanthine is then converted to urate by xanthine dehydrogenase [PMID 14726515]. The product of this pathway, urate, is converted to to (S)-(+)-allantoin as described in urate degradation to allantoin I. The plant pathway is very similar to that found in mammals. However, mammals do not have the enzyme guanosine deaminase (EC 3.5.4.15) [PMID 14725335] (see purine nucleotides degradation II (aerobic)).
